GMP biosynthesis in Micromonospora siamensis

Class: Purine metabolism. Proteins placed by automatic annotation (unreviewed entries).

Sub-pathway: GMP from XMP (L-Gln route)
Step 1 of 1: GMP synthase (glutamine-hydrolyzing) (EC 6.3.5.2). Genes: guaA (GA0074704_5511, A0A1C5K4P1)
  XMP + L-glutamine + ATP + H2O = GMP + L-glutamate + AMP + diphosphate + 2 H(+) [RHEA:11680]
